Creatine biosynthesis in Struthidea cinerea

Class: Amine and polyamine biosynthesis. Proteins placed by automatic annotation (unreviewed entries).

Sub-pathway: creatine from L-arginine and glycine
Step 1 of 2: glycine amidinotransferase (EC 2.1.4.1). Genes: Gatm (STRCIN_R13591, A0A7K8F4K9)
  L-arginine + glycine = guanidinoacetate + L-ornithine [RHEA:13201]
